DNA replication in Venturia effusa

Class: Genetic information processing. Proteins placed by automatic annotation (unreviewed entries).

Member: ribonucleoside-diphosphate reductase (EC 1.17.4.1). Genes: RNR1 (FKW77_003862, A0A517LL88)
  a 2'-deoxyribonucleoside 5'-diphosphate + [thioredoxin]-disulfide + H2O = a ribonucleoside 5'-diphosphate + [thioredoxin]-dithiol [RHEA:23252]
